AGORA2 Bittarella massiliensis GD6: Glycolysis/gluconeogenesis
Organism: Bittarella massiliensis GD6
31 reactions and 26 genes.

1. 6-phospho-beta-glucosidase (6PHBG), EC 3.2.1.86
   H2O + Salicin 6-phosphate -> 2-(Hydroxymethyl)phenol + D-Glucose 6-phosphate  (cytosol)
   Genes: BN3266_RS01520

2. alpha-D-Glucose 6-phosphate ketol-isomerase (G6PI), EC 5.3.1.9
   D-Glucose 6-phosphate <-> beta-D-glucose 6-phosphate  (cytosol)
   Genes: BN3266_RS11440

3. beta-D-Glucose 6-phosphate ketol-isomerase (G6PI3), EC 5.3.1.9
   beta-D-glucose 6-phosphate <-> D-Fructose 6-phosphate  (cytosol)
   Genes: BN3266_RS11440

4. Phosphofructokinase (PFK), EC 2.7.1.11
   ATP + D-Fructose 6-phosphate -> ADP + D-Fructose 1,6-bisphosphate + H+  (cytosol)
   Genes: BN3266_RS11980 or BN3266_RS10375

5. Fructose-Bisphosphate Aldolase (FBA), EC 4.1.2.13
   D-Fructose 1,6-bisphosphate <-> Dihydroxyacetone phosphate + Glyceraldehyde 3-phosphate  (cytosol)
   Genes: BN3266_RS02800

6. Triose-Phosphate Isomerase (TPI), EC 5.3.1.1
   Dihydroxyacetone phosphate <-> Glyceraldehyde 3-phosphate  (cytosol)
   Genes: BN3266_RS01435 or BN3266_RS07535

7. Glyceraldehyde-3-Phosphate Dehydrogenase (GAPD), EC 1.2.1.12, 1.2.1.59
   Glyceraldehyde 3-phosphate + NAD+ + phosphate <-> 3-Phospho-D-glyceroyl phosphate + H+ + NADH  (cytosol)
   Genes: BN3266_RS02710

8. Acylphosphatase (ACYP), EC 3.6.1.7
   3-Phospho-D-glyceroyl phosphate + H2O -> 3-Phospho-D-glycerate + H+ + phosphate  (cytosol)
   Genes: BN3266_RS07010

9. Phosphoglycerate Kinase (PGK), EC 2.7.2.3
   3-Phospho-D-glycerate + ATP <-> 3-Phospho-D-glyceroyl phosphate + ADP  (cytosol)
   Genes: BN3266_RS01440

10. Phosphoglycerate Mutase (PGM), EC 5.4.2.1, 5.4.2.11, 5.4.2.12
   D-Glycerate 2-phosphate <-> 3-Phospho-D-glycerate  (cytosol)
   Genes: BN3266_RS01430

11. Fructose-Bisphosphatase (FBP), EC 3.1.3.11
   D-Fructose 1,6-bisphosphate + H2O -> D-Fructose 6-phosphate + phosphate  (cytosol)
   Genes: BN3266_RS03895

12. Glucose-6-Phosphate Isomerase (PGI), EC 5.3.1.9
   D-Glucose 6-phosphate <-> D-Fructose 6-phosphate  (cytosol)
   Genes: BN3266_RS11440

13. Phosphoglucomutase (PGMT), EC 5.4.2.2, 5.4.2.5, 5.4.2.8
   D-Glucose 1-phosphate <-> D-Glucose 6-phosphate  (cytosol)

14. Salicin 6 phosphate glucohydrolase (6PHBG2), EC 3.2.1.86
   H2O + Salicin 6-phosphate -> 2-(Hydroxymethyl)phenol + beta-D-glucose 6-phosphate  (cytosol)
   Genes: BN3266_RS01520

15. Arbutin 6-phosphate glucohydrolase (AB6PGH), EC 3.2.1.86
   Arbutin 6-phosphate + H2O -> D-Glucose 6-phosphate + Hydroquinone  (cytosol)
   Genes: BN3266_RS01520

16. Arbutin 6-phosphate glucohydrolase (AB6PGH2), EC 3.2.1.86
   Arbutin 6-phosphate + H2O -> beta-D-glucose 6-phosphate + Hydroquinone  (cytosol)
   Genes: BN3266_RS01520

17. alcohol dehydrogenase (ethanol) (ALCD2x), EC 1.1.1.1, 1.1.1.71
   Ethanol + NAD+ <-> Acetaldehyde + H+ + NADH  (cytosol)
   Genes: BN3266_RS01020 or BN3266_RS10630

18. Aldehyde Dehydrogenase (Acetaldehyde, NAD) (ALDD2x), EC 1.2.1.3, 1.2.1.5
   Acetaldehyde + H2O + NAD+ -> Acetate + 2 H+ + NADH  (cytosol)
   Genes: BN3266_RS02640 or BN3266_RS01845

19. aldehyde dehydrogenase D glyceraldehyde NAD (ALDD8x)
   D-Glyceraldehyde + H2O + NAD+ -> D-glycerate + 2 H+ + NADH  (cytosol)
   Genes: BN3266_RS01845 or BN3266_RS02640

20. 6-phospho-beta-glucosidase (BGLA1), EC 3.2.1.86
   6-Phospho-beta-D-glucosyl-(1,4)-D-glucose + H2O -> D-Glucose 6-phosphate + D-glucose  (cytosol)
   Genes: BN3266_RS01520

21. Hexokinase (D-Glucose:ATP) (HEX1), EC 2.7.1.1, 2.7.1.2
   ATP + D-glucose -> ADP + D-Glucose 6-phosphate + H+  (cytosol)
   Genes: BN3266_RS06770

22. Enolase (ENO), EC 4.2.1.11
   D-Glycerate 2-phosphate <-> H2O + Phosphoenolpyruvate  (cytosol)
   Genes: BN3266_RS02080

23. Pyruvate Kinase (PYK), EC 2.7.1.40
   ADP + H+ + Phosphoenolpyruvate -> ATP + Pyruvate  (cytosol)
   Genes: BN3266_RS09650

24. L-Lactate Dehydrogenase (LDH_L), EC 1.1.1.27
   L-lactate + NAD+ <-> H+ + NADH + Pyruvate  (cytosol)
   Genes: BN3266_RS05015

25. Pyruvate,phosphate dikinase. (PPDK), EC 2.7.9.1
   ATP + phosphate + Pyruvate -> AMP + H+ + Phosphoenolpyruvate + Diphosphate  (cytosol)
   Genes: BN3266_RS05895

26. fructose-1-phosphate kinase (FRUK), EC 2.7.1.56
   ATP + D-Fructose 1-phosphate -> ADP + D-Fructose 1,6-bisphosphate + H+  (cytosol)
   Genes: unknown gene and BN3266_RS09425

27. glucose-1-phosphate adenylyltransferase (GLGC), EC 2.7.7.27
   ATP + D-Glucose 1-phosphate + H+ -> ADP alpha-D-glucoside(2-) + Diphosphate  (cytosol)
   Genes: BN3266_RS06940 and BN3266_RS06945

28. ATPD-glucose 6-phosphotransferase (HEXb), EC 2.7.1.1
   ATP + beta D-glucose -> ADP + beta-D-glucose 6-phosphate + H+  (cytosol)
   Genes: BN3266_RS06770

29. pyruvate dehydrogenase (dihydrolipoamide dehydrogenase) (PDHc), EC 1.8.1.4
   dihydrolipoamide + NAD+ -> H+ + lipoamide + NADH  (cytosol)
   Genes: BN3266_RS12290

30. Phosphoenolpyruvate Carboxykinase (GTP) (PEPCK), EC 4.1.1.32
   GTP + Oxaloacetate -> CO2 + GDP + Phosphoenolpyruvate  (cytosol)
   Genes: BN3266_RS08660

31. Phosphofructokinase (PFK_2), EC 2.7.1.11
   ATP + D-Tagatose 6-phosphate -> ADP + H+ + D-Tagatose 1,6-biphosphate  (cytosol)
   Genes: (BN3266_RS09425 and unknown gene) or (BN3266_RS10375 or BN3266_RS11980)